Organism: Candidatus Sulfurimonas marisnigri. Proteins placed by automatic annotation (unreviewed entries).

Sub-pathway: D-glyceraldehyde 3-phosphate and glycerone phosphate from D-glucose
Step 2 of 4: glucose-6-phosphate isomerase (EC 5.3.1.9). Genes: pgi (HUE87_00935, A0A7S7M0G7), pgi (HUE87_09385, A0A7S7RQ20)
  alpha-D-glucose 6-phosphate = beta-D-fructose 6-phosphate [RHEA:11816]
Step 3 of 4: 6-phosphofructokinase (EC 2.7.1.11). Genes: HUE87_00945 (A0A7S7M253)
  beta-D-fructose 6-phosphate + ATP = beta-D-fructose 1,6-bisphosphate + ADP + H(+) [RHEA:16109]
Step 4 of 4: fructose-bisphosphate aldolase (EC 4.1.2.13). Genes: fbaA (HUE87_02395, A0A7S7M115)
  beta-D-fructose 1,6-bisphosphate = D-glyceraldehyde 3-phosphate + dihydroxyacetone phosphate [RHEA:14729]

Sub-pathway: D-glyceraldehyde 3-phosphate from glycerone phosphate
Step 1 of 1: triose-phosphate isomerase (EC 5.3.1.1). Genes: HUE87_10415 (A0A7S7LZH4)
  D-glyceraldehyde 3-phosphate = dihydroxyacetone phosphate [RHEA:18585]

Sub-pathway: pyruvate from D-glyceraldehyde 3-phosphate
Step 2 of 5: phosphoglycerate kinase (EC 2.7.2.3). Genes: pgk (HUE87_10420, A0A7S7LZE4)
  (2R)-3-phosphoglycerate + ATP = (2R)-3-phospho-glyceroyl phosphate + ADP [RHEA:14801]
Step 3 of 5: phosphoglycerate mutase (2,3-diphosphoglycerate-dependent) (EC 5.4.2.11); phosphoglycerate mutase (2,3-diphosphoglycerate-independent) (EC 5.4.2.12). Genes: gpmI (HUE87_10015, A0A7S7RPB6)
  (2R)-2-phosphoglycerate = (2R)-3-phosphoglycerate [RHEA:15901]
Step 4 of 5: phosphopyruvate hydratase (EC 4.2.1.11). Genes: eno (HUE87_12080, A0A7S7RPN3)
  (2R)-2-phosphoglycerate = phosphoenolpyruvate + H2O [RHEA:10164]
Step 5 of 5: pyruvate kinase (EC 2.7.1.40). Genes: pyk (HUE87_01265, A0A7S7M0N5)
  pyruvate + ATP = phosphoenolpyruvate + ADP + H(+) [RHEA:18157]

Pathway: glycolysis (carbohydrate degradation) in Candidatus Sulfurimonas marisnigri.
